TRNA-queuosine biosynthesis in Polycladomyces abyssicola

Class: tRNA modification. Proteins placed by automatic annotation (unreviewed entries).

Member: preQ1 synthase (EC 1.7.1.13). Genes: queF (JIR001_21330, A0A8D5ZN48)
  7-aminomethyl-7-carbaguanine + 2 NADP(+) = 7-cyano-7-carbaguanine + 2 NADPH + 3 H(+) [RHEA:13409]
Member: tRNA-guanosine(34) preQ1 transglycosylase (EC 2.4.2.29). Genes: tgt (JIR001_11080, A0A8D5UG30)
  7-aminomethyl-7-carbaguanine + guanosine(34) in tRNA = 7-aminomethyl-7-carbaguanosine(34) in tRNA + guanine [RHEA:24104]
Member: S-adenosylmethionine:tRNA ribosyltransferase-isomerase (EC 2.4.99.17). Genes: queA (JIR001_11070, A0A8D5UFG3)
  7-aminomethyl-7-carbaguanosine(34) in tRNA + S-adenosyl-L-methionine = epoxyqueuosine(34) in tRNA + adenine + L-methionine + 2 H(+) [RHEA:32155]
Member: epoxyqueuosine reductase (EC 1.17.99.6). Genes: queG (JIR001_07830, A0A8D5ZLV9)
  epoxyqueuosine(34) in tRNA + AH2 = queuosine(34) in tRNA + A + H2O [RHEA:32159]
